A KEGG organism pathway
Organism: Arcobacter roscoffensis (Prokaryotes > Bacteria > Campylobacterota > Arcobacter)
The steps and any description are KEGG's general ones. This genome's genes are matched to them by orthology.

[Reactions]
  L-Tyrosine => L-Tyrosyl-tRNA(Tyr). ATP + L-Tyrosine + tRNA(Tyr) <=> AMP + Diphosphate + L-Tyrosyl-tRNA(Tyr) (R02918, EC 6.1.1.1). Catalysed by tyrosyl-tRNA synthetase: tyrS (NJU99_04230).
  L-Alanine => L-Alanyl-tRNA. ATP + L-Alanine + tRNA(Ala) <=> AMP + Diphosphate + L-Alanyl-tRNA (R03038, EC 6.1.1.7). Catalysed by alanyl-tRNA synthetase: alaS (NJU99_01730).
  L-Arginine => L-Arginyl-tRNA(Arg). ATP + L-Arginine + tRNA(Arg) <=> AMP + Diphosphate + L-Arginyl-tRNA(Arg) (R03646, EC 6.1.1.19). Catalysed by arginyl-tRNA synthetase: argS (NJU99_01485).
  L-Asparaginyl-tRNA(Asn) => L-Aspartyl-tRNA(Asn). L-Asparaginyl-tRNA(Asn) + L-Glutamate + Orthophosphate + ADP <=> L-Aspartyl-tRNA(Asn) + L-Glutamine + ATP + H2O (R04212, EC 6.3.5.6). Catalysed by aspartyl-tRNA(Asn)/glutamyl-tRNA(Gln) amidotransferase subunit A: gatA (NJU99_06595); aspartyl-tRNA(Asn)/glutamyl-tRNA(Gln) amidotransferase subunit B: gatB (NJU99_00260); aspartyl-tRNA(Asn)/glutamyl-tRNA(Gln) amidotransferase subunit C: gatC (NJU99_13445).
  L-Cysteine => L-Cysteinyl-tRNA(Cys). ATP + L-Cysteine + tRNA(Cys) <=> AMP + Diphosphate + L-Cysteinyl-tRNA(Cys) (R03650, EC 6.1.1.16). Catalysed by cysteinyl-tRNA synthetase: cysS (NJU99_13205).
  L-Glutamine => Glutaminyl-tRNA. ATP + L-Glutamine + tRNA(Gln) <=> AMP + Diphosphate + Glutaminyl-tRNA (R03652, EC 6.1.1.18). Catalysed by glutaminyl-tRNA synthetase: NJU99_09915.
  Glutaminyl-tRNA => L-Glutamyl-tRNA(Gln). Glutaminyl-tRNA + L-Glutamate + Orthophosphate + ADP <=> L-Glutamyl-tRNA(Gln) + L-Glutamine + ATP + H2O (R03905, EC 6.3.5.7). Catalysed by aspartyl-tRNA(Asn)/glutamyl-tRNA(Gln) amidotransferase subunit A: gatA; aspartyl-tRNA(Asn)/glutamyl-tRNA(Gln) amidotransferase subunit B: gatB; aspartyl-tRNA(Asn)/glutamyl-tRNA(Gln) amidotransferase subunit C: gatC.
  Glycine => Glycyl-tRNA(Gly). ATP + Glycine + tRNA(Gly) <=> AMP + Diphosphate + Glycyl-tRNA(Gly) (R03654, EC 6.1.1.14). Catalysed by glycyl-tRNA synthetase alpha chain: glyQ (NJU99_12190); glycyl-tRNA synthetase beta chain: glyS (NJU99_07740).
  L-Histidine => L-Histidyl-tRNA(His). ATP + L-Histidine + tRNA(His) <=> AMP + Diphosphate + L-Histidyl-tRNA(His) (R03655, EC 6.1.1.21). Catalysed by histidyl-tRNA synthetase: NJU99_00920, hisS (NJU99_09405).
  L-Isoleucine => L-Isoleucyl-tRNA(Ile). ATP + L-Isoleucine + tRNA(Ile) <=> AMP + Diphosphate + L-Isoleucyl-tRNA(Ile) (R03656, EC 6.1.1.5). Catalysed by isoleucyl-tRNA synthetase: ileS (NJU99_03430).
  L-Leucine => L-Leucyl-tRNA. ATP + L-Leucine + tRNA(Leu) <=> AMP + Diphosphate + L-Leucyl-tRNA (R03657, EC 6.1.1.4). Catalysed by leucyl-tRNA synthetase: leuS (NJU99_02730).
  L-Lysine => L-Lysyl-tRNA. ATP + L-Lysine + tRNA(Lys) <=> AMP + Diphosphate + L-Lysyl-tRNA (R03658, EC 6.1.1.6). Catalysed by lysyl-tRNA synthetase, class II: lysS (NJU99_04280).
  L-Methionine => L-Methionyl-tRNA. ATP + L-Methionine + tRNA(Met) <=> AMP + Diphosphate + L-Methionyl-tRNA (R03659, EC 6.1.1.10). Catalysed by methionyl-tRNA synthetase: metG (NJU99_07815).
  L-Methionyl-tRNA + 10-Formyltetrahydrofolate <=> Tetrahydrofolate + N-Formylmethionyl-tRNA (R03940, EC 2.1.2.9). Catalysed by methionyl-tRNA formyltransferase: fmt (NJU99_11265).
  L-Phenylalanine => L-Phenylalanyl-tRNA(Phe). ATP + L-Phenylalanine + tRNA(Phe) <=> AMP + Diphosphate + L-Phenylalanyl-tRNA(Phe) (R03660, EC 6.1.1.20). Catalysed by phenylalanyl-tRNA synthetase alpha chain: NJU99_01965; phenylalanyl-tRNA synthetase beta chain: pheT (NJU99_01960).
  L-Proline => L-Prolyl-tRNA(Pro). ATP + L-Proline + tRNA(Pro) <=> AMP + Diphosphate + L-Prolyl-tRNA(Pro) (R03661, EC 6.1.1.15). Catalysed by prolyl-tRNA synthetase: NJU99_02665.
  L-Serine => L-Seryl-tRNA(Ser). ATP + L-Serine + tRNA(Ser) <=> AMP + Diphosphate + L-Seryl-tRNA(Ser) (R03662, EC 6.1.1.11). Catalysed by seryl-tRNA synthetase: serS (NJU99_02280).
  L-Threonine => L-Threonyl-tRNA(Thr). ATP + L-Threonine + tRNA(Thr) <=> AMP + Diphosphate + L-Threonyl-tRNA(Thr) (R03663, EC 6.1.1.3). Catalysed by threonyl-tRNA synthetase: thrS (NJU99_01275).
  L-Tryptophan => L-Tryptophanyl-tRNA(Trp). ATP + L-Tryptophan + tRNA(Trp) <=> AMP + Diphosphate + L-Tryptophanyl-tRNA(Trp) (R03664, EC 6.1.1.2). Catalysed by tryptophanyl-tRNA synthetase: trpS (NJU99_02235).
  L-Valine => L-Valyl-tRNA(Val). ATP + L-Valine + tRNA(Val) <=> AMP + Diphosphate + L-Valyl-tRNA(Val) (R03665, EC 6.1.1.9). Catalysed by valyl-tRNA synthetase: NJU99_03615.
  L-Aspartate => L-Aspartyl-tRNA(Asp). tRNA(Asp) + L-Aspartate + ATP <=> L-Aspartyl-tRNA(Asp) + Diphosphate + AMP (R05577, EC 6.1.1.12). Catalysed by aspartyl-tRNA synthetase: aspS (NJU99_04795).
  L-Glutamate => L-Glutamyl-tRNA(Glu). tRNA(Glu) + L-Glutamate + ATP <=> L-Glutamyl-tRNA(Glu) + Diphosphate + AMP (R05578, EC 6.1.1.17). Catalysed by glutamyl-tRNA synthetase: gltX (NJU99_00535), gltX (NJU99_07855).
  L-Serine => L-Seryl-tRNA(Sec). ATP + L-Serine + tRNA(Sec) <=> AMP + Diphosphate + L-Seryl-tRNA(Sec) (R08218, EC 6.1.1.11). Catalysed by seryl-tRNA synthetase: serS.
  L-Seryl-tRNA(Sec) => L-Selenocysteinyl-tRNA(Sec). L-Seryl-tRNA(Sec) + Selenophosphoric acid <=> L-Selenocysteinyl-tRNA(Sec) + Orthophosphate (R08219, EC 2.9.1.1). Catalysed by L-seryl-tRNA(Ser) seleniumtransferase: selA (NJU99_05745).

[Other genes on the map]
  NJU99_11045: tRNA-Ala [K14218]
  NJU99_12545: tRNA-Ala [K14218]
  NJU99_14580: tRNA-Ala [K14218]
  NJU99_00705: tRNA-Arg [K14219]
  NJU99_01360: tRNA-Arg [K14219]
  NJU99_01375: tRNA-Arg [K14219]
  NJU99_10325: tRNA-Asn [K14220]
  NJU99_10330: tRNA-Asn [K14220]
  NJU99_10335: tRNA-Asn [K14220]
  NJU99_03360: tRNA-Asp [K14221]
  NJU99_03380: tRNA-Asp [K14221]
  NJU99_03400: tRNA-Asp [K14221]
  NJU99_13805: tRNA-Cys [K14222]
  NJU99_05710: tRNA-Gln [K14223]
  NJU99_07770: tRNA-Gln [K14223]
  NJU99_10795: tRNA-Gln [K14223]
  NJU99_03370: tRNA-Glu [K14224]
  NJU99_03385: tRNA-Glu [K14224]
  NJU99_03405: tRNA-Glu [K14224]
  NJU99_06840: tRNA-Glu [K14224]
  NJU99_01370: tRNA-Gly [K14225]
  NJU99_10815: tRNA-Gly [K14225]
  NJU99_10820: tRNA-Gly [K14225]
  NJU99_12435: tRNA-Gly [K14225]
  NJU99_01355: tRNA-His [K14226]
  NJU99_11050: tRNA-Ile [K14227]
  NJU99_12550: tRNA-Ile [K14227]
  NJU99_14585: tRNA-Ile [K14227]
  NJU99_01365: tRNA-Leu [K14228]
  NJU99_03745: tRNA-Leu [K14228]
  NJU99_05695: tRNA-Leu [K14228]
  NJU99_06025: tRNA-Leu [K14228]
  NJU99_10785: tRNA-Leu [K14228]
  NJU99_13815: tRNA-Leu [K14228]
  NJU99_03375: tRNA-Lys [K14229]
  NJU99_03395: tRNA-Lys [K14229]
  NJU99_03415: tRNA-Lys [K14229]
  NJU99_07760: tRNA-Met [K14230]
  NJU99_07765: tRNA-Met [K14230]
  NJU99_09595: tRNA-Met [K14230]
  NJU99_10790: tRNA-Met [K14230]
  NJU99_10805: tRNA-Met [K14230]
  NJU99_10810: tRNA-Met [K14230]
  NJU99_10825: tRNA-Ile [K14230]
  NJU99_05700: tRNA-Phe [K14231]
  NJU99_12450: tRNA-Phe [K14231]
  NJU99_01350: tRNA-Pro [K14232]
  NJU99_04900: tRNA-Pro [K14232]
  NJU99_06020: tRNA-Ser [K14233]
  NJU99_10830: tRNA-Ser [K14233]
  NJU99_13810: tRNA-Ser [K14233]
  NJU99_07755: tRNA-Thr [K14234]
  NJU99_10800: tRNA-Thr [K14234]
  NJU99_12445: tRNA-Thr [K14234]
  NJU99_12420: tRNA-Trp [K14235]
  NJU99_05705: tRNA-Tyr [K14236]
  NJU99_06030: tRNA-Tyr [K14236]
  NJU99_12440: tRNA-Tyr [K14236]
  NJU99_03365: tRNA-Val [K14237]
  NJU99_03390: tRNA-Val [K14237]
  NJU99_03410: tRNA-Val [K14237]

Name of this pathway: Aminoacyl-tRNA biosynthesis - Arcobacter roscoffensis
KEGG pathway aros00970
Class: Genetic Information Processing > Translation
